L-serine biosynthesis in Manacus vitellinus

Class: Amino-acid biosynthesis. Proteins placed by automatic annotation (unreviewed entries).

Sub-pathway: L-serine from 3-phospho-D-glycerate
Step 1 of 3: phosphoglycerate dehydrogenase (EC 1.1.1.95). Genes: N305_12092 (A0A093Q9T2)
  (2R)-3-phosphoglycerate + NAD(+) = 3-phosphooxypyruvate + NADH + H(+) [RHEA:12641]
Step 2 of 3: phosphoserine transaminase (EC 2.6.1.52). Genes: N305_03713 (A0A093PI96)
  O-phospho-L-serine + 2-oxoglutarate = 3-phosphooxypyruvate + L-glutamate [RHEA:14329]
Step 3 of 3: phosphoserine phosphatase (EC 3.1.3.3). Genes: N305_15054 (A0A093QR11)
  O-phospho-L-serine + H2O = L-serine + phosphate [RHEA:21208]
  O-phospho-D-serine + H2O = D-serine + phosphate [RHEA:24873]
